# Cytoskeleton organisation > actin and tubulin folding > Prefoldin co-chaperone complex > component PFD6

Organism: Saccharum spontaneum
Source: MapMan bin assignment (PLAZA 5.0)

Genes assigned to this bin (2):
- Sspon.04G0033430-1C
- Sspon.04G0033430-2D

Identifier: 20.3.2.6
Parent bin: Cytoskeleton organisation > actin and tubulin folding > Prefoldin co-chaperone complex
